AGORA2 Paeniclostridium sordellii SSCC32135: Purine catabolism
Organism: Paeniclostridium sordellii SSCC32135
9 reactions and 12 genes.
Reactions are grouped by the subsystem they have in other AGORA2 strains.

1. 5aizc decarboxylase (5AIZCDC), EC 4.1.1.21
   5-amino-1-(5-phospho-D-ribosyl)imidazole-4-carboxylate + H+ => 5-amino-1-(5-phospho-D-ribosyl)imidazole + CO2  (cytoplasm)
   Genes: (Paeniclostridium_sordellii_SSCC32135__.RAST.CDS.2978 and unknown gene) or Paeniclostridium_sordellii_SSCC32135__.RAST.CDS.2978
   MetaNetX MNXR81638

2. Adenosine Deaminase (ADA), EC 3.5.4.4
   Adenosine + H2O + H+ => Inosine + Ammonium  (cytoplasm)
   Genes: Paeniclostridium_sordellii_SSCC32135__.RAST.CDS.1454 or Paeniclostridium_sordellii_SSCC32135__.RAST.CDS.1005
   Rhea 24411; KEGG R01560; MetaNetX MNXR95432

3. Purine-Nucleoside Phosphorylase (Inosine) (PUNP5), EC 2.4.2.1, 2.4.2.15
   Inosine + phosphate <=> Hypoxanthine + alpha-D-Ribose 1-phosphate  (cytoplasm)
   Genes: Paeniclostridium_sordellii_SSCC32135__.RAST.CDS.1711 or Paeniclostridium_sordellii_SSCC32135__.RAST.CDS.402 or Paeniclostridium_sordellii_SSCC32135__.RAST.CDS.2470 or Paeniclostridium_sordellii_SSCC32135__.RAST.CDS.2854 or Paeniclostridium_sordellii_SSCC32135__.RAST.CDS.1337
   Rhea 27649; KEGG R01863; MetaNetX MNXR103347

4. Purine-Nucleoside Phosphorylase (Deoxyinosine) (PUNP6), EC 2.4.2.1, 2.4.2.4
   Deoxyinosine + phosphate <=> 2-Deoxy-D-ribose 1-phosphate + Hypoxanthine  (cytoplasm)
   Genes: Paeniclostridium_sordellii_SSCC32135__.RAST.CDS.2854 or Paeniclostridium_sordellii_SSCC32135__.RAST.CDS.2470 or Paeniclostridium_sordellii_SSCC32135__.RAST.CDS.402 or Paeniclostridium_sordellii_SSCC32135__.RAST.CDS.1711 or Paeniclostridium_sordellii_SSCC32135__.RAST.CDS.1337
   Rhea 27753; KEGG R02748; MetaNetX MNXR103348

5. Purine-Nucleoside Phosphorylase (Deoxyadenosine) (PUNP2), EC 2.4.2.1
   2-deoxyadenosine + phosphate <=> 2-Deoxy-D-ribose 1-phosphate + Adenine  (cytoplasm)
   Genes: Paeniclostridium_sordellii_SSCC32135__.RAST.CDS.1337 or Paeniclostridium_sordellii_SSCC32135__.RAST.CDS.2854 or Paeniclostridium_sordellii_SSCC32135__.RAST.CDS.2470 or Paeniclostridium_sordellii_SSCC32135__.RAST.CDS.1711 or Paeniclostridium_sordellii_SSCC32135__.RAST.CDS.402
   Rhea 27745; KEGG R02557; MetaNetX MNXR103344

6. Purine-Nucleoside Phosphorylase (Deoxyguanosine) (PUNP4), EC 2.4.2.1, 2.4.2.4
   Deoxyguanosine + phosphate <=> 2-Deoxy-D-ribose 1-phosphate + Guanine  (cytoplasm)
   Genes: Paeniclostridium_sordellii_SSCC32135__.RAST.CDS.1337 or Paeniclostridium_sordellii_SSCC32135__.RAST.CDS.402 or Paeniclostridium_sordellii_SSCC32135__.RAST.CDS.1711 or Paeniclostridium_sordellii_SSCC32135__.RAST.CDS.2470 or Paeniclostridium_sordellii_SSCC32135__.RAST.CDS.2854
   Rhea 27741; KEGG R01969; MetaNetX MNXR103346

7. Guanine Deaminase (GUAD), EC 3.5.4.3
   Guanine + H2O + H+ => Ammonium + Xanthine  (cytoplasm)
   Genes: Paeniclostridium_sordellii_SSCC32135__.RAST.CDS.2138
   Rhea 14668; KEGG R01676; MetaNetX MNXR100464

8. Xanthine phosphoribosyltransferase, reversible (XPPTr), EC 2.4.2.22, 2.4.2.8
   Diphosphate + Xanthosine 5-phosphate <=> 5-Phospho-alpha-D-ribose 1-diphosphate + Xanthine  (cytoplasm)
   Genes: Paeniclostridium_sordellii_SSCC32135__.RAST.CDS.1565 or Paeniclostridium_sordellii_SSCC32135__.RAST.CDS.2662 or Paeniclostridium_sordellii_SSCC32135__.RAST.CDS.1904
   MetaNetX MNXR70076

9. Purine-Nucleoside Phosphorylase (Guanosine) (PUNP3), EC 2.4.2.1, 2.4.2.15
   Guanosine + phosphate <=> Guanine + alpha-D-Ribose 1-phosphate  (cytoplasm)
   Genes: Paeniclostridium_sordellii_SSCC32135__.RAST.CDS.402 or Paeniclostridium_sordellii_SSCC32135__.RAST.CDS.1711 or Paeniclostridium_sordellii_SSCC32135__.RAST.CDS.2470 or Paeniclostridium_sordellii_SSCC32135__.RAST.CDS.2854 or Paeniclostridium_sordellii_SSCC32135__.RAST.CDS.1337
   Rhea 13236; KEGG R02147; MetaNetX MNXR103345